L-histidine biosynthesis in Brenneria alni

Class: Amino-acid biosynthesis. Proteins placed by automatic annotation (unreviewed entries).

Sub-pathway: L-histidine from 5-phospho-alpha-D-ribose 1-diphosphate
Step 1 of 9: ATP phosphoribosyltransferase (EC 2.4.2.17). Genes: hisG (BIY29_15950, A0A421DKG4)
  1-(5-phospho-beta-D-ribosyl)-ATP + diphosphate = 5-phospho-alpha-D-ribose 1-diphosphate + ATP [RHEA:18473]
Step 3 of 9: phosphoribosyl-AMP cyclohydrolase (EC 3.5.4.19); phosphoribosyl-ATP diphosphatase (EC 3.6.1.31). Genes: hisI (BIY29_15985, A0A421DKS5)
  1-(5-phospho-beta-D-ribosyl)-5'-AMP + H2O = 1-(5-phospho-beta-D-ribosyl)-5-[(5-phospho-beta-D-ribosylamino)methylideneamino]imidazole-4-carboxamide [RHEA:20049]
  1-(5-phospho-beta-D-ribosyl)-ATP + H2O = 1-(5-phospho-beta-D-ribosyl)-5'-AMP + diphosphate + H(+) [RHEA:22828]
Step 4 of 9: 1-(5-phosphoribosyl)-5-[(5-phosphoribosylamino)methylideneamino]imidazole-4-carboxamide isomerase (EC 5.3.1.16). Genes: hisA (BIY29_15975, A0A421DKG7)
  1-(5-phospho-beta-D-ribosyl)-5-[(5-phospho-beta-D-ribosylamino)methylideneamino]imidazole-4-carboxamide = 5-[(5-phospho-1-deoxy-D-ribulos-1-ylimino)methylamino]-1-(5-phospho-beta-D-ribosyl)imidazole-4-carboxamide [RHEA:15469]
Step 5 of 9: imidazole glycerol-phosphate synthase (EC 4.3.2.10). Genes: hisF (BIY29_15980, A0A421DKR6)
  5-[(5-phospho-1-deoxy-D-ribulos-1-ylimino)methylamino]-1-(5-phospho-beta-D-ribosyl)imidazole-4-carboxamide + L-glutamine = D-erythro-1-(imidazol-4-yl)glycerol 3-phosphate + 5-amino-1-(5-phospho-beta-D-ribosyl)imidazole-4-carboxamide + L-glutamate + H(+) [RHEA:24793]
Step 5 of 9: imidazole glycerol-phosphate synthase (EC 4.3.2.10); glutaminase (EC 3.5.1.2). Genes: hisH (BIY29_15970, A0A421DKN0)
  5-[(5-phospho-1-deoxy-D-ribulos-1-ylimino)methylamino]-1-(5-phospho-beta-D-ribosyl)imidazole-4-carboxamide + L-glutamine = D-erythro-1-(imidazol-4-yl)glycerol 3-phosphate + 5-amino-1-(5-phospho-beta-D-ribosyl)imidazole-4-carboxamide + L-glutamate + H(+) [RHEA:24793]
  L-glutamine + H2O = L-glutamate + NH4(+) [RHEA:15889]
Step 6 of 9: imidazoleglycerol-phosphate dehydratase (EC 4.2.1.19); histidinol-phosphatase (EC 3.1.3.15). Genes: hisB (BIY29_15965, A0A421DKH5)
  D-erythro-1-(imidazol-4-yl)glycerol 3-phosphate = 3-(imidazol-4-yl)-2-oxopropyl phosphate + H2O [RHEA:11040]
  L-histidinol phosphate + H2O = L-histidinol + phosphate [RHEA:14465]
Step 7 of 9: histidinol-phosphate transaminase (EC 2.6.1.9). Genes: hisC (BIY29_15960, A0A421DKG0)
  L-histidinol phosphate + 2-oxoglutarate = 3-(imidazol-4-yl)-2-oxopropyl phosphate + L-glutamate [RHEA:23744]
Step 9 of 9: histidinol dehydrogenase (EC 1.1.1.23). Genes: hisD (BIY29_15955, A0A421DKH7)
  L-histidinol + 2 NAD(+) + H2O = L-histidine + 2 NADH + 3 H(+) [RHEA:20641]
